Peptidoglycan biosynthesis in Microvirga makkahensis

Class: Cell wall biogenesis. Proteins placed by automatic annotation (unreviewed entries).

Member: D-alanine--D-alanine ligase (EC 6.3.2.4). Genes: ddl (GR328_01500, A0A7X3MN54)
  2 D-alanine + ATP = D-alanyl-D-alanine + ADP + phosphate + H(+) [RHEA:11224]
Member: UDP-N-acetylmuramate dehydrogenase (EC 1.3.1.98). Genes: murB (GR328_01505, A0A7X3MN49)
  UDP-N-acetyl-alpha-D-muramate + NADP(+) = UDP-N-acetyl-3-O-(1-carboxyvinyl)-alpha-D-glucosamine + NADPH + H(+) [RHEA:12248]
Member: glutamate racemase (EC 5.1.1.3). Genes: murI (GR328_00695, A0A7X3SM66)
  L-glutamate = D-glutamate [RHEA:12813]
Member: UDP-N-acetylmuramoyl-L-alanine--D-glutamate ligase (EC 6.3.2.9). Genes: murD (GR328_01525, A0A7X3MN58)
  UDP-N-acetyl-alpha-D-muramoyl-L-alanine + D-glutamate + ATP = UDP-N-acetyl-alpha-D-muramoyl-L-alanyl-D-glutamate + ADP + phosphate + H(+) [RHEA:16429]
Member: UDP-N-acetylglucosamine 1-carboxyvinyltransferase (EC 2.5.1.7). Genes: murA (GR328_23780, A0A7X3MWQ0)
  phosphoenolpyruvate + UDP-N-acetyl-alpha-D-glucosamine = UDP-N-acetyl-3-O-(1-carboxyvinyl)-alpha-D-glucosamine + phosphate [RHEA:18681]
Member: UDP-N-acetylmuramate--L-alanine ligase (EC 6.3.2.8). Genes: murC (GR328_01510, A0A7X3MNI0)
  UDP-N-acetyl-alpha-D-muramate + L-alanine + ATP = UDP-N-acetyl-alpha-D-muramoyl-L-alanine + ADP + phosphate + H(+) [RHEA:23372]
Member: UDP-N-acetylmuramoyl-L-alanyl-D-glutamate--2,6-diaminopimelate ligase (EC 6.3.2.13). Genes: murE (GR328_01540, A0A7X3SMM2)
  UDP-N-acetyl-alpha-D-muramoyl-L-alanyl-D-glutamate + meso-2,6-diaminopimelate + ATP = UDP-N-acetyl-alpha-D-muramoyl-L-alanyl-gamma-D-glutamyl-meso-2,6-diaminopimelate + ADP + phosphate + H(+) [RHEA:23676]
Member: peptidoglycan glycosyltransferase (EC 2.4.99.28). Genes: GR328_06865 (A0A7X3MQ49), GR328_10845 (A0A7X3MS16), GR328_13365 (A0A7X3MSV0), GR328_24135 (A0A7X3MWD6), GR328_22555 (A0A7X3MWE2), mtgA (GR328_07870, A0A7X3SNN1)
  [GlcNAc-(1->4)-Mur2Ac(oyl-L-Ala-gamma-D-Glu-L-Lys-D-Ala-D-Ala)](n)-di-trans,octa-cis-undecaprenyl diphosphate + beta-D-GlcNAc-(1->4)-Mur2Ac(oyl-L-Ala-gamma-D-Glu-L-Lys-D-Ala-D-Ala)-di-trans,octa-cis-undecaprenyl diphosphate = [GlcNAc-(1->4)-Mur2Ac(oyl-L-Ala-gamma-D-Glu-L-Lys-D-Ala-D-Ala)](n+1)-di-trans,octa-cis-undecaprenyl diphosphate + di-trans,octa-cis-undecaprenyl diphosphate + H(+) [RHEA:23708]
Member: UDP-N-acetylmuramoyl-tripeptide--D-alanyl-D-alanine ligase (EC 6.3.2.10). Genes: murF (GR328_01535, A0A7X3SMI5)
  D-alanyl-D-alanine + UDP-N-acetyl-alpha-D-muramoyl-L-alanyl-gamma-D-glutamyl-meso-2,6-diaminopimelate + ATP = UDP-N-acetyl-alpha-D-muramoyl-L-alanyl-gamma-D-glutamyl-meso-2,6-diaminopimeloyl-D-alanyl-D-alanine + ADP + phosphate + H(+) [RHEA:28374]
Member: phospho-N-acetylmuramoyl-pentapeptide-transferase (EC 2.7.8.13). Genes: mraY (GR328_01530, A0A7X3SMA4)
  UDP-N-acetyl-alpha-D-muramoyl-L-alanyl-gamma-D-glutamyl-meso-2,6-diaminopimeloyl-D-alanyl-D-alanine + di-trans,octa-cis-undecaprenyl phosphate = di-trans,octa-cis-undecaprenyl diphospho-N-acetyl-alpha-D-muramoyl-L-alanyl-D-glutamyl-meso-2,6-diaminopimeloyl-D-alanyl-D-alanine + UMP [RHEA:28386]
Member: undecaprenyldiphospho-muramoylpentapeptide beta-N-acetylglucosaminyltransferase (EC 2.4.1.227). Genes: murG (GR328_01515, A0A7X3MN91)
  di-trans,octa-cis-undecaprenyl diphospho-N-acetyl-alpha-D-muramoyl-L-alanyl-D-glutamyl-meso-2,6-diaminopimeloyl-D-alanyl-D-alanine + UDP-N-acetyl-alpha-D-glucosamine = di-trans,octa-cis-undecaprenyl diphospho-[N-acetyl-alpha-D-glucosaminyl-(1->4)]-N-acetyl-alpha-D-muramoyl-L-alanyl-D-glutamyl-meso-2,6-diaminopimeloyl-D-alanyl-D-alanine + UDP + H(+) [RHEA:31227]
Other members. Genes: GR328_06000 (A0A7X3MPW1), murJ (GR328_10545, A0A7X3MRG4), GR328_12575 (A0A7X3MS86), GR328_16185 (A0A7X3MTI2), GR328_17475 (A0A7X3MU31), GR328_18350 (A0A7X3MUE2), GR328_22505 (A0A7X3MVY1), murJ (GR328_24230, A0A7X3MWG4), GR328_24540 (A0A7X3MWN0), GR328_05410 (A0A7X3SN73), GR328_07810 (A0A7X3SNF4), GR328_12620 (A0A7X3SPI0), GR328_13725 (A0A7X3SPQ6), GR328_15080 (A0A7X3SPQ9), GR328_14510 (A0A7X3SPX0), GR328_15925 (A0A7X3SQ41), GR328_23960 (A0A7X3SRJ5)
